Organism: Homo sapiens
Evidence: text mining, prediction, high-throughput screens or automatic expansion of pathway diagrams; not curated as such by hand

Text-mined or predicted regulation:
- PAX3 (Paired box protein Pax-3) induces transcription of [this gene product] [ExTRI; PMID 11159521]
- SPI1 (Transcription factor PU.1) induces transcription of [this gene product] [ExTRI; PMID 11159521]
- Transcription factors without a cited paper, each regulates transcription of [this gene product]: CEBPA, CTCF, EGR1 [PAZAR, DoRothEA confidence D]; HHEX [ReMap, DoRothEA confidence D]; MYC [ENCODE-proximal]
- Transcription factors without a cited paper, each induces transcription of [this gene product]: SP3 [TFactS, TRRD, DoRothEA confidence D]

Target: F10
Identifier: P00742
Protein name: Coagulation factor X